Glycolysis in Allofrancisella frigidaquae

Class: Carbohydrate degradation. Proteins placed by automatic annotation (unreviewed entries).

Sub-pathway: D-glyceraldehyde 3-phosphate and glycerone phosphate from D-glucose
Step 2 of 4: glucose-6-phosphate isomerase (EC 5.3.1.9). Genes: pgi (E3E15_02420, A0A6M3HSU9)
  alpha-D-glucose 6-phosphate = beta-D-fructose 6-phosphate [RHEA:11816]
Step 4 of 4: fructose-bisphosphate aldolase (EC 4.1.2.13). Genes: E3E15_05835 (A0A6M3HUF9)
  beta-D-fructose 1,6-bisphosphate = D-glyceraldehyde 3-phosphate + dihydroxyacetone phosphate [RHEA:14729]

Sub-pathway: D-glyceraldehyde 3-phosphate from glycerone phosphate
Step 1 of 1: triose-phosphate isomerase (EC 5.3.1.1). Genes: tpiA (E3E15_07575, A0A6M3HY73)
  D-glyceraldehyde 3-phosphate = dihydroxyacetone phosphate [RHEA:18585]

Sub-pathway: pyruvate from D-glyceraldehyde 3-phosphate
Step 2 of 5: phosphoglycerate kinase (EC 2.7.2.3). Genes: pgk (E3E15_05825, A0A6M3HXQ4)
  (2R)-3-phosphoglycerate + ATP = (2R)-3-phospho-glyceroyl phosphate + ADP [RHEA:14801]
Step 3 of 5: phosphoglycerate mutase (2,3-diphosphoglycerate-dependent) (EC 5.4.2.11); phosphoglycerate mutase (2,3-diphosphoglycerate-independent) (EC 5.4.2.12). Genes: gpmI (E3E15_02330, A0A6M3HW24)
  (2R)-2-phosphoglycerate = (2R)-3-phosphoglycerate [RHEA:15901]
Step 4 of 5: phosphopyruvate hydratase (EC 4.2.1.11). Genes: eno (E3E15_05040, A0A6M3HU53)
  (2R)-2-phosphoglycerate = phosphoenolpyruvate + H2O [RHEA:10164]
Step 5 of 5: pyruvate kinase (EC 2.7.1.40). Genes: pyk (E3E15_05830, A0A6M3HX99)
  pyruvate + ATP = phosphoenolpyruvate + ADP + H(+) [RHEA:18157]
